# Thhalv10026204m.g targets

Organism: Eutrema salsugineum
Source: PlantRegMap
Method: promoter scan with the factor's binding motif, no further support

Genes with the motif in their promoter (267):
Thhalv10007325m.g, Thhalv10016377m.g, Thhalv10004056m.g, Thhalv10002393m.g, Thhalv10010682m.g, Thhalv10023140m.g, Thhalv10013823m.g, Thhalv10017859m.g, Thhalv10009731m.g, Thhalv10024733m.g, Thhalv10022183m.g, Thhalv10011534m.g, Thhalv10000570m.g, Thhalv10028206m.g, Thhalv10005397m.g, Thhalv10027576m.g, Thhalv10019520m.g, Thhalv10027665m.g, Thhalv10000227m.g, Thhalv10017484m.g, Thhalv10001787m.g, Thhalv10013592m.g, Thhalv10023070m.g, Thhalv10028779m.g, Thhalv10014214m.g,
Thhalv10008970m.g, Thhalv10013887m.g, Thhalv10006776m.g, Thhalv10007680m.g, Thhalv10017983m.g, Thhalv10003534m.g, Thhalv10010483m.g, Thhalv10028116m.g, Thhalv10019781m.g, Thhalv10022018m.g, Thhalv10013420m.g, Thhalv10013907m.g, Thhalv10018104m.g, Thhalv10025477m.g, Thhalv10002397m.g, Thhalv10015988m.g, Thhalv10007975m.g, Thhalv10017367m.g, Thhalv10006362m.g, Thhalv10003121m.g, Thhalv10017534m.g, Thhalv10024898m.g, Thhalv10004346m.g, Thhalv10025934m.g, Thhalv10000268m.g,
Thhalv10002844m.g, Thhalv10004588m.g, Thhalv10002915m.g, Thhalv10023149m.g, Thhalv10021527m.g, Thhalv10021988m.g, Thhalv10009910m.g, Thhalv10027830m.g, Thhalv10011373m.g, Thhalv10016260m.g, Thhalv10014882m.g, Thhalv10003146m.g, Thhalv10016308m.g, Thhalv10004496m.g, Thhalv10017987m.g, Thhalv10023416m.g, Thhalv10010111m.g, Thhalv10018612m.g, Thhalv10001198m.g, Thhalv10027322m.g, Thhalv10023752m.g, Thhalv10023799m.g, Thhalv10000269m.g, Thhalv10026033m.g, Thhalv10001472m.g,
Thhalv10003038m.g, Thhalv10017920m.g, Thhalv10018727m.g, Thhalv10017910m.g, Thhalv10002275m.g, Thhalv10022420m.g, Thhalv10028278m.g, Thhalv10016205m.g, Thhalv10008744m.g, Thhalv10024992m.g, Thhalv10011556m.g, Thhalv10005034m.g, Thhalv10000868m.g, Thhalv10021961m.g, Thhalv10002549m.g, Thhalv10024534m.g, Thhalv10022126m.g, Thhalv10011597m.g, Thhalv10023243m.g, Thhalv10002778m.g, Thhalv10000793m.g, Thhalv10022860m.g, Thhalv10008221m.g, Thhalv10029349m.g, Thhalv10016794m.g,
Thhalv10022905m.g, Thhalv10004631m.g, Thhalv10002923m.g, Thhalv10006905m.g, Thhalv10018469m.g, Thhalv10013076m.g, Thhalv10014094m.g, Thhalv10019822m.g, Thhalv10004958m.g, Thhalv10022151m.g, Thhalv10001413m.g, Thhalv10001132m.g, Thhalv10013758m.g, Thhalv10023688m.g, Thhalv10024562m.g, Thhalv10013642m.g, Thhalv10026167m.g, Thhalv10003587m.g, Thhalv10019829m.g, Thhalv10025261m.g, Thhalv10009902m.g, Thhalv10010928m.g, Thhalv10020746m.g, Thhalv10018193m.g, Thhalv10028581m.g,
Thhalv10022244m.g, Thhalv10008015m.g, Thhalv10029233m.g, Thhalv10017423m.g, Thhalv10022186m.g, Thhalv10015280m.g, Thhalv10028108m.g, Thhalv10018183m.g, Thhalv10011333m.g, Thhalv10016218m.g, Thhalv10028680m.g, Thhalv10006671m.g, Thhalv10019915m.g, Thhalv10022659m.g, Thhalv10015323m.g, Thhalv10011123m.g, Thhalv10014099m.g, Thhalv10007946m.g, Thhalv10008474m.g, Thhalv10028290m.g, Thhalv10021067m.g, Thhalv10018961m.g, Thhalv10021023m.g, Thhalv10011920m.g, Thhalv10018107m.g,
Thhalv10000500m.g, Thhalv10015792m.g, Thhalv10004943m.g, Thhalv10000838m.g, Thhalv10020846m.g, Thhalv10013369m.g, Thhalv10002628m.g, Thhalv10000288m.g, Thhalv10009693m.g, Thhalv10015526m.g, Thhalv10012009m.g, Thhalv10025090m.g, Thhalv10010243m.g, Thhalv10000285m.g, Thhalv10008991m.g, Thhalv10026262m.g, Thhalv10015134m.g, Thhalv10016602m.g, Thhalv10027426m.g, Thhalv10008928m.g, Thhalv10022826m.g, Thhalv10025392m.g, Thhalv10004168m.g, Thhalv10025654m.g, Thhalv10009938m.g,
Thhalv10023808m.g, Thhalv10009286m.g, Thhalv10015040m.g, Thhalv10024614m.g, Thhalv10002052m.g, Thhalv10011854m.g, Thhalv10002971m.g, Thhalv10019000m.g, Thhalv10003541m.g, Thhalv10027045m.g, Thhalv10017853m.g, Thhalv10015785m.g, Thhalv10023606m.g, Thhalv10017233m.g, Thhalv10026280m.g, Thhalv10027466m.g, Thhalv10017846m.g, Thhalv10004539m.g, Thhalv10003081m.g, Thhalv10025403m.g, Thhalv10010134m.g, Thhalv10003790m.g, Thhalv10004902m.g, Thhalv10016897m.g, Thhalv10028721m.g,
Thhalv10015521m.g, Thhalv10023628m.g, Thhalv10027116m.g, Thhalv10012885m.g, Thhalv10003948m.g, Thhalv10020407m.g, Thhalv10026762m.g, Thhalv10017642m.g, Thhalv10026337m.g, Thhalv10011143m.g, Thhalv10000015m.g, Thhalv10015230m.g, Thhalv10029392m.g, Thhalv10015851m.g, Thhalv10013732m.g, Thhalv10018769m.g, Thhalv10020597m.g, Thhalv10028707m.g, Thhalv10001825m.g, Thhalv10005882m.g, Thhalv10015389m.g, Thhalv10005927m.g, Thhalv10006554m.g, Thhalv10017485m.g, Thhalv10012674m.g,
Thhalv10024274m.g, Thhalv10003078m.g, Thhalv10013020m.g, Thhalv10018097m.g, Thhalv10017568m.g, Thhalv10005175m.g, Thhalv10029124m.g, Thhalv10016998m.g, Thhalv10019622m.g, Thhalv10027208m.g, Thhalv10018512m.g, Thhalv10023171m.g, Thhalv10022098m.g, Thhalv10028685m.g, Thhalv10002279m.g, Thhalv10007219m.g, Thhalv10027760m.g, Thhalv10004142m.g, Thhalv10023960m.g, Thhalv10018648m.g, Thhalv10003438m.g, Thhalv10028653m.g, Thhalv10016970m.g, Thhalv10020317m.g, Thhalv10014008m.g,
Thhalv10008144m.g, Thhalv10019020m.g, Thhalv10026573m.g, Thhalv10003609m.g, Thhalv10001067m.g, Thhalv10004369m.g, Thhalv10011877m.g, Thhalv10009695m.g, Thhalv10014864m.g, Thhalv10027552m.g, Thhalv10007547m.g, Thhalv10012190m.g, Thhalv10003373m.g, Thhalv10021944m.g, Thhalv10026535m.g, Thhalv10027434m.g, Thhalv10008818m.g
